# Two-component system - Alkaliphilus metalliredigens
KEGG pathway amt02020
Organism: Alkaliphilus metalliredigens (Prokaryotes > Bacteria > Clostridia > Alkaliphilus)
Projected from a reference pathway through KEGG orthologs, so not all of it need apply to this organism.
Class: Environmental Information Processing > Signal transduction

Interactions and regulation (reference wiring, genes placed by orthology)
* Orthophosphate is linked to Amet_2865 [phoR]/Amet_3086 [phoR] (relation type not given).
* Amet_2865 [phoR]/Amet_3086 [phoR] activates Amet_0288 [phoB1] group (Amet_0288 [phoB1], Amet_1014 [phoB1], Amet_2866 [phoB1], Amet_3087 [phoB1], Amet_4729 [phoB1]) by phosphorylation.
* Potassium cation activates Amet_3308 [kdpD].
* Amet_3308 [kdpD] activates Amet_3307 [kdpE] by phosphorylation.
* Amet_3715 [liaR] induces expression of Amet_3715 [liaR].
* Amet_4757 [vicK] activates Amet_4758 [vicR] by phosphorylation.
* Bacitracin is linked to Amet_3955 [bceS] (relation type not given).
* Amet_3955 [bceS] activates Amet_3956 [bceR] by phosphorylation.
* Amet_3956 [bceR] induces expression of Amet_1459 [bceA] group (Amet_1459 [bceA], Amet_1688 [bceA], Amet_3552 [bceA], Amet_3954 [bceA]) and Amet_1460 [bceB] group (Amet_1460 [bceB], Amet_1689 [bceB], Amet_3551 [bceB], Amet_3953 [bceB]).
* Amet_3582 [rpoN] induces expression of Amet_3479 [pilA].
* Amet_1458 [braS] activates Amet_1457 [braR] by phosphorylation.
* Amet_1457 [braR] induces expression of Amet_1459 [bceA] group and Amet_1460 [bceB] group.
* The complex of Amet_2698 [cheA] + Amet_0249 [mcp] group (Amet_0249 [mcp], Amet_0467 [mcp], Amet_0582 [mcp], Amet_0659 [mcp], Amet_1449 [mcp], Amet_1575 [mcp], Amet_2943 [mcp], Amet_3242 [mcp], Amet_3754 [mcp], Amet_3777 [mcp], Amet_4638 [mcp]) + Amet_2697 [cheW]/Amet_3144 [cheW]/Amet_3760 [cheW] activates Amet_0614 [cheY]/Amet_2709 [cheY], Amet_2699 [cheB] and Amet_2732 [cheV] by phosphorylation.
* Amet_2699 [cheB] inhibits Amet_0249 [mcp] group by demethylation.
* Amet_2623 [cheR] activates Amet_0249 [mcp] group by methylation.
* Amet_1507 [arlS] activates Amet_1506 [arlR] by phosphorylation.
* Amet_1377 [lytS] activates Amet_1378 [lytT] by phosphorylation.
* Amet_1137 [yesM]/Amet_3322 [yesM] activates Amet_2816 [yesN]/Amet_3321 [yesN] by phosphorylation.
* Amet_3176 [glnL] induces expression of Amet_3642 [glsA].
* Amet_0725 [flgM] inhibits Amet_2694 [fliA].

Genes
* Amet_2865: multi-sensor signal transduction histidine kinase [K07636; EC 2.7.13.3]
* Amet_3086: multi-sensor signal transduction histidine kinase [K07636; EC 2.7.13.3]
* Amet_0288: two component transcriptional regulator, winged helix family [K07658]
* Amet_1014: two component transcriptional regulator, winged helix family [K07658]
* Amet_2866: two component transcriptional regulator, winged helix family [K07658]
* Amet_3087: two component transcriptional regulator, winged helix family [K07658]
* Amet_4729: two component transcriptional regulator, winged helix family [K07658]
* Amet_4624: phosphate binding protein [K02040]
* Amet_0732: flagellin domain protein [K02406]
* Amet_0795: flagellin domain protein [K02406]
* Amet_2694: RNA polymerase, sigma 28 subunit, FliA/WhiG [K02405]
* Amet_0296: MotA/TolQ/ExbB proton channel [K02556]
* Amet_2714: MotA/TolQ/ExbB proton channel [K02556]
* Amet_3308: integral membrane sensor signal transduction histidine kinase [K07646; EC 2.7.13.3]
* Amet_3307: two component transcriptional regulator, winged helix family [K07667]
* Amet_1107: protein of unknown function DUF112, transmembrane [K07793]
* Amet_1267: protein of unknown function DUF112, transmembrane [K07793]
* Amet_3082: protein of unknown function DUF112, transmembrane [K07793]
* Amet_3511: protein of unknown function DUF112, transmembrane [K07793]
* Amet_1106: hypothetical protein [K07794]
* Amet_3083: hypothetical protein [K07794]
* Amet_3084: Uncharacterized protein UPF0065 [K07795]
* Amet_0546: two component transcriptional regulator, winged helix family [K07775]
* Amet_4757: multi-sensor signal transduction histidine kinase [K07652; EC 2.7.13.3]
* Amet_4758: two component transcriptional regulator, winged helix family [K07668]
* Amet_0001: chromosomal replication initiator protein DnaA [K02313]
* Amet_3955: integral membrane sensor signal transduction histidine kinase [K11629; EC 2.7.13.3]
* Amet_3956: two component transcriptional regulator, winged helix family [K11630]
* Amet_1459: ABC transporter related [K11631]
* Amet_1688: ABC transporter related [K11631]
* Amet_3552: ABC transporter related [K11631]
* Amet_3954: ABC transporter related [K11631]
* Amet_1460: protein of unknown function DUF214 [K11632]
* Amet_1689: protein of unknown function DUF214 [K11632]
* Amet_3551: protein of unknown function DUF214 [K11632]
* Amet_3953: protein of unknown function DUF214 [K11632]
* Amet_1458: integral membrane sensor signal transduction histidine kinase [K19081; EC 2.7.13.3]
* Amet_1457: two component transcriptional regulator, winged helix family [K19082]
* Amet_3554: ABC transporter related [K11635]
* Amet_3553: protein of unknown function DUF214 [K11636]
* Amet_1916: integral membrane sensor signal transduction histidine kinase [K18345; EC 2.7.13.3]
* Amet_3208: integral membrane sensor signal transduction histidine kinase [K18345; EC 2.7.13.3]
* Amet_3325: peptidase M15B and M15C, D,D-carboxypeptidase VanY/endolysin [K07260; EC 3.4.17.14]
* Amet_1426: VanW family protein [K18346]
* Amet_1507: integral membrane sensor signal transduction histidine kinase [K18940; EC 2.7.13.3]
* Amet_1506: two component transcriptional regulator, winged helix family [K18941]
* Amet_3868: integral membrane sensor signal transduction histidine kinase [K20487; EC 2.7.13.3]
* Amet_0316: response regulator receiver protein [K02490]
* Amet_2513: response regulator receiver protein [K07699]
* Amet_2958: citrate lyase ligase [K01910; EC 6.2.1.22]
* Amet_3225: citrate lyase acyl carrier protein [K01646]
* Amet_3411: citrate lyase acyl carrier protein [K01646]
* Amet_3224: Citrate (pro-3S)-lyase [K01644; EC 4.1.3.34]
* Amet_3410: Citryl-CoA lyase [K01644; EC 4.1.3.34]
* Amet_3223: citrate lyase, alpha subunit [K01643; EC 2.8.3.10]
* Amet_3409: citrate lyase, alpha subunit [K01643; EC 2.8.3.10]
* Amet_3222: Apo-citrate lyase phosphoribosyl-dephospho-CoA transferase [K05964; EC 2.7.7.61]
* Amet_3408: Triphosphoribosyl-dephospho-CoA synthase [K05966; EC 2.4.2.52]
* Amet_2966: response regulator receiver and unknown domain protein [K11692]
* Amet_1304: Malate dehydrogenase (oxaloacetate-decarboxylating) [K00027; EC 1.1.1.38]
* Amet_2965: Malate dehydrogenase (oxaloacetate-decarboxylating) [K00027; EC 1.1.1.38]
* Amet_3229: Malate dehydrogenase (oxaloacetate-decarboxylating) [K00027; EC 1.1.1.38]
* Amet_2964: Citrate carrier protein [K11616]
* Amet_1377: signal transduction histidine kinase, LytS [K07704; EC 2.7.13.3]
* Amet_1378: two component transcriptional regulator, LytTR family [K07705]
* Amet_0620: Accessory gene regulator B [K07813]
* Amet_1281: Accessory gene regulator B [K07813]
* Amet_2828: major facilitator superfamily MFS_1 [K08177]
* Amet_3887: major facilitator superfamily MFS_1 [K08177]
* Amet_0731: carbon storage regulator, CsrA [K03563]
* Amet_3142: histidine kinase [K07777; EC 2.7.13.3]
* Amet_3715: two component transcriptional regulator, LuxR family [K11618]
* Amet_3391: nitrogen regulatory protein P-II [K04751]
* Amet_1269: glutamine synthetase, catalytic region [K01915; EC 6.3.1.2]
* Amet_1302: glutamine synthetase, type I [K01915; EC 6.3.1.2]
* Amet_3386: glutamine synthetase, type I [K01915; EC 6.3.1.2]
* Amet_4247: 3-oxoacid CoA-transferase, A subunit [K01034; EC 2.8.3.8, 2.8.3.9]
* Amet_4246: 3-oxoacid CoA-transferase, B subunit [K01035; EC 2.8.3.8, 2.8.3.9]
* Amet_4630: acetyl-CoA acetyltransferase [K00626; EC 2.3.1.9]
* Amet_3582: RNA polymerase, sigma 54 subunit, RpoN [K03092]
* Amet_3479: putative type IV pilin [K02650]
* Amet_2623: Protein-glutamate O-methyltransferase [K00575; EC 2.1.1.80]
* Amet_0249: methyl-accepting chemotaxis sensory transducer [K03406]
* Amet_0467: methyl-accepting chemotaxis sensory transducer [K03406]
* Amet_0582: methyl-accepting chemotaxis sensory transducer [K03406]
* Amet_0659: methyl-accepting chemotaxis sensory transducer [K03406]
* Amet_1449: methyl-accepting chemotaxis sensory transducer [K03406]
* Amet_1575: methyl-accepting chemotaxis sensory transducer [K03406]
* Amet_2943: methyl-accepting chemotaxis sensory transducer [K03406]
* Amet_3242: methyl-accepting chemotaxis sensory transducer [K03406]
* Amet_3754: methyl-accepting chemotaxis sensory transducer [K03406]
* Amet_3777: methyl-accepting chemotaxis sensory transducer [K03406]
* Amet_4638: methyl-accepting chemotaxis sensory transducer [K03406]
* Amet_2697: putative CheW protein [K03408]
* Amet_3144: putative CheW protein [K03408]
* Amet_3760: putative CheW protein [K03408]
* Amet_2698: CheA signal transduction histidine kinase [K03407; EC 2.7.13.3]
* Amet_0614: response regulator receiver protein [K03413]
* Amet_2709: response regulator receiver protein [K03413]
* Amet_2699: response regulator receiver modulated CheB methylesterase [K03412; EC 3.1.1.61, 3.5.1.44]
* Amet_2732: putative CheW protein [K03415]
* Amet_0550: TRAP dicarboxylate transporter, DctP subunit [K11688]
* Amet_0558: TRAP dicarboxylate transporter-DctP subunit [K11688]
* Amet_0969: TRAP dicarboxylate transporter-DctP subunit [K11688]
* Amet_1288: TRAP dicarboxylate transporter, DctP subunit [K11688]
* Amet_3533: TRAP dicarboxylate transporter, DctP subunit [K11688]
* Amet_3729: TRAP dicarboxylate transporter-DctP subunit [K11688]
* Amet_3788: TRAP dicarboxylate transporter-DctP subunit [K11688]
* Amet_0551: Tripartite ATP-independent periplasmic transporter, DctQ component [K11689]
* Amet_0559: Tripartite ATP-independent periplasmic transporter, DctQ component [K11689]
* Amet_0970: Tripartite ATP-independent periplasmic transporter, DctQ component [K11689]
* Amet_1289: Tripartite ATP-independent periplasmic transporter, DctQ component [K11689]
* Amet_3532: Tripartite ATP-independent periplasmic transporter, DctQ component [K11689]
* Amet_3728: Tripartite ATP-independent periplasmic transporter, DctQ component [K11689]
* Amet_3787: Tripartite ATP-independent periplasmic transporter, DctQ component [K11689]
* Amet_0552: TRAP dicarboxylate transporter, DctM subunit [K11690]
* Amet_0560: TRAP dicarboxylate transporter, DctM subunit [K11690]
* Amet_0971: TRAP dicarboxylate transporter, DctM subunit [K11690]
* Amet_1290: TRAP dicarboxylate transporter, DctM subunit [K11690]
* Amet_3531: TRAP dicarboxylate transporter, DctM subunit [K11690]
* Amet_3727: TRAP dicarboxylate transporter, DctM subunit [K11690]
* Amet_3786: TRAP dicarboxylate transporter, DctM subunit [K11690]
* Amet_1180: putative transcriptional regulator, Crp/Fnr family [K10914]
* Amet_3176: response regulator receiver protein [K07719]
* Amet_3642: Glutaminase [K01425; EC 3.5.1.2]
* Amet_1137: histidine kinase internal region [K07718; EC 2.7.13.3]
* Amet_3322: histidine kinase internal region [K07718; EC 2.7.13.3]
* Amet_2816: response regulator receiver protein [K07720]
* Amet_3321: response regulator receiver protein [K07720]
* Amet_0207: UDP-N-acetylglucosamine 2-epimerase [K01791; EC 5.1.3.14]
* Amet_0343: UDP-N-acetylglucosamine 2-epimerase [K01791; EC 5.1.3.14]
* Amet_0206: UDP-glucose/GDP-mannose dehydrogenase [K02472; EC 1.1.1.336]
* Amet_0725: Anti-sigma-28 factor, FlgM family protein [K02398]
